Protein neddylation in Vigna radiata var. radiata

Class: Protein modification. Proteins placed by automatic annotation (unreviewed entries).

Other members. Genes: LOC106756399 (A0A1S3TKL1), LOC106765627 (A0A1S3UIE4)
